Organism: Hylia prasina. Proteins placed by automatic annotation (unreviewed entries).

Sub-pathway: lanosterol from farnesyl diphosphate
Step 1 of 3: squalene synthase (EC 2.5.1.21). Genes: Fdft1 (HYLPRA_R10055, A0A7K5W4Z2)
  2 (2E,6E)-farnesyl diphosphate + NADPH + H(+) = squalene + 2 diphosphate + NADP(+) [RHEA:32295]
  2 (2E,6E)-farnesyl diphosphate + NADH + H(+) = squalene + 2 diphosphate + NAD(+) [RHEA:32299]
  2 (2E,6E)-farnesyl diphosphate = presqualene diphosphate + diphosphate [RHEA:22672]
  presqualene diphosphate + NADH + H(+) = squalene + diphosphate + NAD(+) [RHEA:22228]
  presqualene diphosphate + NADPH + H(+) = squalene + diphosphate + NADP(+) [RHEA:22232]
Step 2 of 3: squalene monooxygenase (EC 1.14.14.17). Genes: Sqle (HYLPRA_R14154, A0A7K5VZY4)
  squalene + reduced [NADPH--hemoprotein reductase] + O2 = (S)-2,3-epoxysqualene + oxidized [NADPH--hemoprotein reductase] + H2O + H(+) [RHEA:25282]

Pathway: lanosterol biosynthesis (terpene metabolism) in Hylia prasina.
